Apol11a
Organism: Mus musculus (translated from human by orthology)
Identifier: E9PZG0

Regulation collected from pathway and interaction resources:
- Stat1 regulates transcription of Apol11a [ARACNe-GTEx, ENCODE-proximal, ORegAnno, PAZAR, DoRothEA confidence A; PMID 22951020]